Organism: Corchorus capsularis
Source: CcapsularisCyc enzyme list, placed on PMN pathways by enzyme name (computationally predicted pathway/genome database)

Reactions in order:
1. H2O + α-D-glucopyranose 1-phosphate => phosphate + D-glucopyranose (EC 3.1.3.10; location: periplasm (sensu Gram-negative Bacteria), cytosol)
   no enzyme is linked to this step in the database
2. a ubiquinone [inner membrane (sensu Gram-negative Bacteria)] + D-glucopyranose [out] => a ubiquinol [inner membrane (sensu Gram-negative Bacteria)] + D-glucono-1,5-lactone [out] (EC 1.1.5.2; location: inner membrane (sensu Gram-negative Bacteria))
   enzyme: glucose dehydrogenase, encoded by CCACVL1_04886, CCACVL1_04885
3. D-glucono-1,5-lactone + H2O => H+ + D-gluconate (EC 3.1.1.17; spontaneous)
4. D-glucopyranose + ATP => D-glucopyranose 6-phosphate + ADP + H+ (EC 2.7.1.1, 2.7.1.2)
   enzyme: hexokinase, encoded by CCACVL1_11826, CCACVL1_09052, CCACVL1_18550, CCACVL1_26596, CCACVL1_04648, CCACVL1_11789, CCACVL1_24571
   follows step 1
5. α-D-glucopyranose 1-phosphate <=> D-glucopyranose 6-phosphate (EC 5.4.2.2)
   enzyme: phosphoglucomutase, encoded by CCACVL1_09906, CCACVL1_06990, CCACVL1_09905, CCACVL1_03717, CCACVL1_23991, CCACVL1_23974

Genes (15): CCACVL1_04886, CCACVL1_04885, CCACVL1_11826, CCACVL1_09052, CCACVL1_18550, CCACVL1_26596, CCACVL1_04648, CCACVL1_11789, CCACVL1_24571, CCACVL1_09906, CCACVL1_06990, CCACVL1_09905, CCACVL1_03717, CCACVL1_23991, CCACVL1_23974

Pathway name: glucose and glucose-1-phosphate degradation

Identifier: GLUCOSE1PMETAB-PWY
Pathway class: Sugar Degradation
Linked pathways: α-D-glucopyranose 1-phosphate -> glycogen degradation I -> D-galactose degradation I (Leloir pathway)
Evidence in the reference record: experimental

Summary (from the reference record of this pathway):
General Background

It is well known that Escherichia coli can use glucose as a sole source of carbon and energy. The D isomer of glucose is widely found in nature and the β-D-glucopyranose anomer is predominant in aqueous solution [Franks87]. Exogenous β-D-glucopyranose enters the cell through outer membrane porins and is then actively transported into the cell via the inner membrane phosphotransferase system (PTS) which transforms it into β-D-glucose 6-phosphate as it crosses the cell membrane. β-D-glucose 6-phosphate is also produced biosynthetically during gluconeogenesis. β-D-glucose 6-phosphate is one of the basic precursor metabolites for biosynthetic pathways. It is also a substrate for the central degradative pathways glycolysis and the pentose phosphate cycle.

Escherichia coli can also grow on exogenously supplied glucose-1-phosphate (minimal medium containing glucose 1-phosphate) as sole carbon source [PMID 1648777]. Endogenous α-D-glucopyranose 1-phosphate is an intermediate in the metabolism of glycogen and D-galactose. It is a building block for the sugar nucleotide UDP-α-D-glucose, which is used in some biosynthetic pathways. Reviewed by Mayer, C. and W. Boos in [ECOSAL] (see below).

About This Pathway

The dashed line connecting D-glucose with β-D-glucopyranose is meant to show that the pathway is possible, but incompletely defined. The anomeric form (α or β) of the D-glucose product of EC 3.1.3.10 is not specified by the EC and it was not found in the literature for the indicated phosphatases. However, if α-D-glucopyranose is produced, it may either spontaneously convert to β-D-glucopyranose, or Escherichia coli aldose-1-epimerase (mutarotase, EC 5.1.3.3) could convert it to β-D-glucopyranose [PMID 7966338] and in [PMID 4711601].

Substrates β-D-glucopyranose and α-D-glucopyranose 1-phosphate may be derived from exogenous sources, or endogenously produced, as indicated by the input pathway links. In general, the ability to utilize sugars and their modes of utilization are strain-dependent in Escherichia coli.

Exogenous β-D-glucopyranose uptake via the PTS curbs the utilization of other exogenous sugars, which is known as the glucose effect. This effect is lost if β-D-glucopyranose becomes limiting. Under these conditions β-D-glucopyranose can also enter the cell without phosphorylation, via outer membrane porins and the Mgl ABC transporter (not shown).

Endogenous β-D-glucopyranose can be produced by pathways for the degradation of glucose-containing disaccharides such as maltose (see pathway glycogen degradation I) α,α-trehalose, α-lactose and melibiose, as shown in the pathway links. In contrast to exogenous β-D-glucopyranose which is phosphorylated by the PTS, endogenous β-D-glucopyranose is phosphorylated by glucokinase before entering central metabolism, as shown in the pathway links (in [PMID 9023215]). More recently, a role for glucokinase and glucose in a complex regulatory mechanism for maltose utilization involving Glk, MalT, Mlc and PtsG has been proposed [PMID 19028900].

It is possible that high levels of β-D-glucopyranose could accumulate inside the cell under certain conditions. It has been shown that the maltose acetyltransferase product of gene maa efficiently acetylates both maltose and β-D-glucopyranose (not shown). Evidence suggests that acetylation could be a detoxification mechanism in which acetylated β-D-glucopyranose diffuses from the cell [PMID 7012137, 1856235].

There is evidence that β-D-glucopyranose can be oxidized to D-glucono-1,5-lactone (glucono-δ-lactone) by inner membrane glucose dehydrogenase. However, the fate of the D-glucono-1,5-lactone remains unclear. It has been reported that membrane vesicles from glucose-grown Escherichia coli oxidized glucose to gluconate in the presence of pyrroloquinoline quinone, a cofactor for glucose dehydrogenase [PMID 3926746]. A gluconolactonase (EC 3.1.1.17) has been partially characterized in Escherichia coli, but its D-gluconate product was not specifically identified [PMID 4625870] and no gene encoding this enzyme has been identified. D-gluconate can be degraded by a glucose utilization pathway that was described early [PMID 14882337], as shown in the pathway link. In addition, more recent work suggested possible excretion of D-gluconate although this compound was not specifically identified [PMID 20215780].

α-D-glucopyranose 1-phosphate is reversibly converted by phosphoglucomutase to α-D-glucose 6-phosphate. α-D-glucopyranose 1-phosphate is used in glycogen biosynthesis (see glycogen biosynthesis I (from ADP-D-Glucose)) and is produced during glycogen degradation (see glycogen degradation I). α-D-glucose 6-phosphate may spontaneously convert to β-D-glucose 6-phosphate in the physiological pH range [PMID 14275652]. In addition, a glucose-6-phosphate 1-epimerase had been identified in Escherichia coli ATCC 9637 that could catalyze this production of β-D-glucose 6-phosphate.

Several phosphatases may catalyze the production of D-glucose (anomeric form unspecified) from α-D-glucopyranose 1-phosphate. The product of gene agp is a periplasmic enzyme that scavenges glucose and allows Escherichia coli to grow with glucose-1-phosphate as sole carbon source [PMID 1648777] and in [PMID 12782623].

Reviewed in Mayer, C. and W. Boos (2005) "Hexose/Pentose and Hexitol/Pentitol Metabolism." EcoSal module 3.4.1 [ECOSAL].
